MapMan bin: Solute transport > channels > VIC superfamily > voltage-gated potassium cation channel (TPK/KCO)
Species: Arabidopsis thaliana
Database: MapMan bin assignment (PLAZA 5.0)
Identifier: 24.3.2.3
Parent bin: Solute transport > channels > VIC superfamily

Genes assigned to this bin (6):
TPK4, KCO3, KCO5, KCO6, KCO1, KCO2
